A KEGG organism pathway
Organism: Vibrio campbellii ATCC BAA-1116 (Prokaryotes > Bacteria > other Gammaproteobacteria > Vibrio)
Genes are placed on KEGG's reference pathway by orthology. The organism may not use every step.

Genes
* M892_16125: endonuclease IV [K10773; EC 3.2.2.-, 4.2.99.18]
* M892_08180: uracil-DNA glycosylase [K03648; EC 3.2.2.27]
* M892_13170: adenine DNA glycosylase [K03575; EC 3.2.2.31]
* M892_09560: 5-hydroxymethyluracil DNA glycosylase [K10563; EC 3.2.2.23, 4.2.99.18]
* M892_03790: DNA-3-methyladenine glycosidase [K01246; EC 3.2.2.20]
* M892_05350: exonuclease III [K01142; EC 3.1.11.2]
* M892_08185: endonuclease V [K01151; EC 3.1.21.2]
* M892_09960: DNA polymerase I [K02335; EC 2.7.7.7]
* M892_08115: ssDNA exonuclease RecJ [K07462; EC 3.1.-.-]

Name of this pathway: Base excision repair - Vibrio campbellii ATCC BAA-1116
KEGG pathway vca03410
Class: Genetic Information Processing > Replication and repair
